AGORA2 Actinomyces gerencseriae DSM 6844: Terpenoid backbone biosynthesis
Organism: Actinomyces gerencseriae DSM 6844
15 reactions and 8 genes.

1. 1-deoxy-D-xylulose 5-phosphate synthase, EC 4.1.3.37
   Glyceraldehyde 3-phosphate + H+ + Pyruvate → CO2 + 1-deoxy-D-xylulose 5-phosphate  (cytosol)
   Genes: G448_RS0105665
   MetaNetX MNXR55306

2. 1-deoxy-D-xylulose reductoisomerase, reversible, EC 1.1.1.267
   1-deoxy-D-xylulose 5-phosphate + H+ + NADPH ⇌ 2-C-methyl-D-erythritol 4-phosphate + NADP+  (cytosol)
   Genes: G448_RS0100955
   MetaNetX MNXR1818

3. 2-C-methyl-D-erythritol 4-phosphate cytidylyltransferase, EC 2.7.7.60
   2-C-methyl-D-erythritol 4-phosphate + CTP + H+ → 4-(cytidine 5-diphospho)-2-C-methyl-D-erythritol + Diphosphate  (cytosol)
   Genes: G448_RS0106485
   MetaNetX MNXR69431

4. 4-(cytidine 5-diphospho)-2-C-methyl-D-erythritol kinase, EC 2.7.1.148
   4-(cytidine 5-diphospho)-2-C-methyl-D-erythritol + ATP → 2-phospho-4-(cytidine 5-diphospho)-2-C-methyl-D-erythritol + ADP + H+  (cytosol)
   Genes: G448_RS0103010
   MetaNetX MNXR1102

5. 2-C-methyl-D-erythritol 2,4-cyclodiphosphate synthase, EC 4.6.1.12
   2-phospho-4-(cytidine 5-diphospho)-2-C-methyl-D-erythritol → 2-C-methyl-D-erythritol 2,4-cyclodiphosphate + CMP  (cytosol)
   Genes: G448_RS0106025
   MetaNetX MNXR3474

6. 2C-methyl-D-erythritol 2,4 cyclodiphosphate dehydratase, EC 1.17.7.1
   2-C-methyl-D-erythritol 2,4-cyclodiphosphate + NADH → 1-hydroxy-2-methyl-2-(E)-butenyl 4-diphosphate + H2O + NAD+  (cytosol)
   Genes: G448_RS0100970
   MetaNetX MNXR55700

7. 1-hydroxy-2-methyl-2-(E)-butenyl 4-diphosphate reductase (dmpp), EC 1.17.1.2
   1-hydroxy-2-methyl-2-(E)-butenyl 4-diphosphate + H+ + NADH → Dimethylallyl diphosphate + H2O + NAD+  (cytosol)
   Genes: G448_RS0102760
   MetaNetX MNXR68731

8. 4-hydroxy-3-methylbut-2-enyl diphosphate reductase (NADP), reversible, EC 1.17.1.2
   1-hydroxy-2-methyl-2-(E)-butenyl 4-diphosphate + H+ + NADPH ⇌ Dimethylallyl diphosphate + H2O + NADP+  (cytosol)
   Genes: G448_RS0102760
   MetaNetX MNXR71767

9. 1-hydroxy-2-methyl-2-(E)-butenyl 4-diphosphate reductase (ipdp), EC 1.17.1.2
   1-hydroxy-2-methyl-2-(E)-butenyl 4-diphosphate + H+ + NADH → H2O + Isopentenyl diphosphate + NAD+  (cytosol)
   Genes: G448_RS0102760
   MetaNetX MNXR55660

10. geranylgeranyltranstransferase, EC 2.5.1.81
   2-trans,6-trans,10-trans-geranylgeranyl diphosphate(3-) + Isopentenyl diphosphate → all-trans-Pentaprenyl diphosphate + Diphosphate  (cytosol)
   Genes: G448_RS0110830
   MetaNetX MNXR71442

11. trans-pentaprenyltranstransferase, EC 2.5.1.90
   Isopentenyl diphosphate + all-trans-Pentaprenyl diphosphate → all-trans-Hexaprenyl diphosphate + Diphosphate  (cytosol)
   Genes: G448_RS0110830
   MetaNetX MNXR74519

12. trans-hexaprenyltranstransferase, EC 2.5.1.30
   all-trans-Hexaprenyl diphosphate + Isopentenyl diphosphate → all-trans-Heptaprenyl diphosphate + Diphosphate  (cytosol)
   Genes: G448_RS0110830
   MetaNetX MNXR69238

13. all-trans-Heptaprenyltransferase, EC 2.5.1.90
   all-trans-Heptaprenyl diphosphate + Isopentenyl diphosphate → all-trans-Octaprenyl diphosphate + Diphosphate  (cytosol)
   Genes: G448_RS0110830
   MetaNetX MNXR74518

14. All-trans-Octaprenyltransferase
   Isopentenyl diphosphate + all-trans-Octaprenyl diphosphate → all-trans-Nonaprenyl diphosphate; solanesyl diphosphate + Diphosphate  (cytosol)
   Genes: G448_RS0110830
   MetaNetX MNXR75035

15. isopentenyl-diphosphateNAD(P)+ oxidoreductase, EC 1.17.1.2
   1-hydroxy-2-methyl-2-(E)-butenyl 4-diphosphate + H+ + NADPH → H2O + Isopentenyl diphosphate + NADP+  (cytosol)
   Genes: G448_RS0102760
   MetaNetX MNXR57060